Organism: Collinsella tanakaei YIT 12063. Proteins placed by automatic annotation (unreviewed entries).

Sub-pathway: chorismate from D-erythrose 4-phosphate and phosphoenolpyruvate
Step 1 of 7: 3-deoxy-7-phosphoheptulonate synthase (EC 2.5.1.54). Genes: HMPREF9452_01933 (G1WKT0)
  D-erythrose 4-phosphate + phosphoenolpyruvate + H2O = 7-phospho-2-dehydro-3-deoxy-D-arabino-heptonate + phosphate [RHEA:14717]
Step 2 of 7: 3-dehydroquinate synthase (EC 4.2.3.4). Genes: aroB (HMPREF9452_00461, G1WGJ8)
  7-phospho-2-dehydro-3-deoxy-D-arabino-heptonate = 3-dehydroquinate + phosphate [RHEA:21968]
Step 3 of 7: 3-dehydroquinate dehydratase (EC 4.2.1.10). Genes: aroQ (HMPREF9452_00466, G1WGK3)
  3-dehydroquinate = 3-dehydroshikimate + H2O [RHEA:21096]
Step 5 of 7: shikimate kinase (EC 2.7.1.71). Genes: aroK (HMPREF9452_00465, G1WGK2), aroK (HMPREF9452_00476, G1WGL3)
  shikimate + ATP = 3-phosphoshikimate + ADP + H(+) [RHEA:13121]
Step 6 of 7: 3-phosphoshikimate 1-carboxyvinyltransferase (EC 2.5.1.19). Genes: aroA (HMPREF9452_00462, G1WGJ9)
  3-phosphoshikimate + phosphoenolpyruvate = 5-O-(1-carboxyvinyl)-3-phosphoshikimate + phosphate [RHEA:21256]
Step 7 of 7: chorismate synthase (EC 4.2.3.5). Genes: aroC (HMPREF9452_00463, G1WGK0)
  5-O-(1-carboxyvinyl)-3-phosphoshikimate = chorismate + phosphate [RHEA:21020]

Pathway: chorismate biosynthesis (metabolic intermediate biosynthesis) in Collinsella tanakaei YIT 12063.
